Organism: Solanum lycopersicum
Source: MapMan bin assignment (MapMan store resource 539)

Genes assigned to this bin (1):
- LOC101267058 (exosome complex component RRP4 homolog)

MapMan bin: RNA processing > RNA homeostasis > Exosome complex > EXO9 core complex > component RRP4
Identifier: 16.4.2.1.7
Parent bin: RNA processing > RNA homeostasis > Exosome complex > EXO9 core complex
